Organism: Danio rerio. Proteins placed by automatic annotation (unreviewed entries).

Other members. Genes: zgc:172295 (A8WGB0)

Pathway: glycerol degradation via glycerol kinase pathway (polyol metabolism) in Danio rerio.
